1-deoxy-D-xylulose 5-phosphate biosynthesis in Vibrio ordalii FS-238

Class: Metabolic intermediate biosynthesis. Proteins placed by automatic annotation (unreviewed entries).

Sub-pathway: 1-deoxy-D-xylulose 5-phosphate from D-glyceraldehyde 3-phosphate and pyruvate
Step 1 of 1: 1-deoxy-D-xylulose-5-phosphate synthase (EC 2.2.1.7). Genes: dxs (A1QS_17455, A0A853QZU7)
  D-glyceraldehyde 3-phosphate + pyruvate + H(+) = 1-deoxy-D-xylulose 5-phosphate + CO2 [RHEA:12605]
